Organism: Sorghum bicolor
Source: MapMan bin assignment (PLAZA 5.0)

Genes assigned to this bin (3):
- LOC8057875 (NADPH--cytochrome P450 reductase)
- LOC8068503 (NADPH--cytochrome P450 reductase)
- LOC8077255 (NADPH--cytochrome P450 reductase)

MapMan bin: Cell wall organisation > lignin > monolignol biosynthesis > Cyt-P450 hydroxylase electron supply > NADPH:cytochrome P450 reductase (CPR)
Identifier: 21.6.1.10.1
Parent bin: Cell wall organisation > lignin > monolignol biosynthesis > Cyt-P450 hydroxylase electron supply
